Organism: Fistulifera solaris. Proteins placed by automatic annotation (unreviewed entries).

Sub-pathway: UMP from uridine
Step 1 of 1: uridine/cytidine kinase (EC 2.7.1.48). Genes: FisN_4Hh374 (A0A1Z5KQQ0)
  uridine + ATP = UMP + ADP + H(+) [RHEA:16825]
  cytidine + ATP = CMP + ADP + H(+) [RHEA:24674]
Step 1 of 1: uridine/cytidine kinase (EC 2.7.1.48). Genes: FisN_4Lh374 (A0A1Z5JZE9)
  cytidine + ATP = CMP + ADP + H(+) [RHEA:24674]
  uridine + ATP = UMP + ADP + H(+) [RHEA:16825]

Pathway: UMP biosynthesis via salvage pathway (pyrimidine metabolism) in Fistulifera solaris.
